L-alanine degradation via transaminase pathway in Toxoplasma gondii ME49

Class: Amino-acid degradation. Proteins placed by automatic annotation (unreviewed entries).

Other members. Genes: TGME49_264030 (S8F550)
